A KEGG organism pathway
Organism: Geodermatophilus sp. DSM 44513
The steps and any description are KEGG's general ones. This genome's genes are matched to them by orthology.
Only part of this genome's gene assignments is listed here.

[Reactions]
* D-Glucose 1-phosphate <=> D-Glucose 6-phosphate (R08639, EC 5.4.2.2). Catalysed by phosphoglucomutase: pgm (RTG05_21950).

Name of this pathway: Streptomycin biosynthesis - Geodermatophilus sp. DSM 44513
KEGG pathway geod00521
Class: Metabolism > Biosynthesis of other secondary metabolites
